Organism: Arabidopsis thaliana. PlantSEED functional roles with their genes and reactions.

2-keto-3-deoxy-D-arabino-heptulosonate-7-phosphate synthase II (EC 2.5.1.54) [plastid]
  genes: DHS1 (AT4G39980), AT1G22410, DHS2 (AT4G33510)
  H2O + Phosphoenolpyruvate + D-Erythrose4-phosphate => Phosphate + DAHP
  localisation of AT1G22410: PPDB: curated proteome [PMID:23198870] plastid; Predotar: plastid and elsewhere; WolfPsort: plastid; No signal peptide (PMID:1967256)
  localisation of AT4G33510: PPDB: curated proteome [PMID:23198870] plastid; Predotar: plastid and some mito; WolfPsort: chlo: 9, mito: 4; No signal peptide (PMID:1681544)
  localisation of AT4G39980: PPDB: curated proteome [PMID:23198870] and in house experiments plastid; Predotar: plastid; WolfPsort: chlo: 10, mito: 2, nucl: 1; Has signal peptide (PMID:1681544)
3-dehydroquinate synthase (EC 4.2.3.4) [plastid]
  genes: AT5G66120
  DAHP => Phosphate + 5-Dehydroquinate
  localisation of AT5G66120: PPDB: curated proteomes and in house experiments plastid; targetP mitochondria; Probably golgi too [PMID:22923678]; Predotar and Wolfpsort: plastid;  Has signal peptide
3-dehydroquinate dehydratase I (EC 4.2.1.10) [plastid]
  genes: MEE32 (AT3G06350)
  5-Dehydroquinate <=> H2O + 3-Dehydroshikimate
  localisation of AT3G06350: PPDB: curated proteomes and in house experiments plastid; Predotar: plastid and elsewhere; WolfPsort: chlo: 7.5, chlo_mito: 6.5, mito: 4.5; Has signal peptide (PMID:16784230)
Shikimate 5-dehydrogenase I alpha (EC 1.1.1.25) [plastid]
  genes: MEE32 (AT3G06350)
  NADP + Shikimate <=> NADPH + H+ + 3-Dehydroshikimate
  localisation of AT3G06350: PPDB: curated proteomes and in house experiments plastid; Predotar: plastid and elsewhere; WolfPsort: chlo: 7.5, chlo_mito: 6.5, mito: 4.5; Has signal peptide (PMID:16784230)
Shikimate kinase I (EC 2.7.1.71) [plastid]
  genes: SK1 (AT2G21940), SK2 (AT4G39540)
  ATP + Shikimate <=> ADP + H+ + 3-phosphoshikimate
  localisation of AT2G21940: PPDB: TargetP cytosol; Predotar: elsewhere and plastid; WolfPsort: cyto: 6, chlo: 4, nucl: 3; No signal peptide
  localisation of AT2G21940: PPDB: TargetP cytosol; Predotar: elsewhere and plastid; WolfPsort: cyto: 6, chlo: 4, nucl: 3; No signal peptide
  localisation of AT4G39540: PPDB: TargetP cytosol; Predotar: plastid and elsewhere;  WolfPsort:  nucl: 8, nucl_plas: 6, chlo: 2, plas: 2, extr: 1; No signal peptide. Lit: choroplastic in tomato [PMID:1338949] (PMID:1338949)
5-Enolpyruvylshikimate-3-phosphate synthase (EC 2.5.1.19) [plastid]
  genes: AT2G45300, AT1G48860
  Phosphoenolpyruvate + 3-phosphoshikimate <=> Phosphate + 5-O--1-Carboxyvinyl-3-phosphoshikimate
  localisation of AT1G48860: PPDB: targetP and curated chloroplast; Predotar and WolfPsort: plastid; Lit. plastid [PMID:3481024] No signal peptide. (PMID:3481024)
  localisation of AT2G45300: PPDB: curated and targetP: chloroplast; Predotar: plastid and elsewhere; WolfPsort: plastid; No signal peptide (PMID:3481024)
Chorismate synthase (EC 4.2.3.5) [plastid]
  genes: EMB1144 (AT1G48850)
  5-O--1-Carboxyvinyl-3-phosphoshikimate => Phosphate + Chorismate
  localisation of AT1G48850: PPDB: curated, in house experiments and targetP: chloroplast; Predotar and WolfPsort: plastid; No signal peptide (PMID:1718979)

PlantSEED subsystem: Chorismate biosynthesis.
Class: Amino acids
MetaCyc pathways covered: chorismate biosynthesis I; chorismate biosynthesis from 3-dehydroquinate